Cell cycle organisation > DNA replication > elongation > DNA polymerase delta complex > component POLD1
Pisum sativum, MapMan bin assignment (PLAZA 5.0)

Identifier: 13.2.3.2.1
Parent bin: Cell cycle organisation > DNA replication > elongation > DNA polymerase delta complex

Genes assigned to this bin (1):
- Psat5g060760
